MapMan bin: DNA damage response > BRCA1–BARD1 DNA-damage response heterodimer > BRCA1|BARD1 component
Species: Cyanidioschyzon merolae
Database: MapMan bin assignment (Mercator4 X4, Ensembl Plants 39)
Identifier: 14.2.1
Parent bin: DNA damage response > BRCA1–BARD1 DNA-damage response heterodimer

Genes assigned to this bin (2):
- CYME_CMK157C (hypothetical protein)
- CYME_CMR172C (hypothetical protein)
